Organism: Aminobacter aganoensis. Proteins placed by automatic annotation (unreviewed entries).

Sub-pathway: glutaryl-CoA from L-lysine
Step 6 of 6: dihydrolipoyllysine-residue succinyltransferase (EC 2.3.1.61). Genes: GGR00_003468 (A0A7X0KM46)
  N(6)-[(R)-dihydrolipoyl]-L-lysyl-[protein] + succinyl-CoA = N(6)-[(R)-S(8)-succinyldihydrolipoyl]-L-lysyl-[protein] + CoA [RHEA:15213]

Pathway: L-lysine degradation via saccharopine pathway (amino-acid degradation) in Aminobacter aganoensis.
